Organism: Jeotgalibacillus proteolyticus. Proteins placed by automatic annotation (unreviewed entries).

Member: acyl phosphate:glycerol-3-phosphate acyltransferase (EC 2.3.1.275). Genes: plsY (C4B60_00760, A0A2S5GG90)
  an acyl phosphate + sn-glycerol 3-phosphate = a 1-acyl-sn-glycero-3-phosphate + phosphate [RHEA:34075]
Member: phosphate acyltransferase (EC 2.3.1.274). Genes: plsX (C4B60_01525, A0A2S5GGJ5)
  a fatty acyl-[ACP] + phosphate = an acyl phosphate + holo-[ACP] [RHEA:42292]

Pathway: phospholipid metabolism (lipid metabolism) in Jeotgalibacillus proteolyticus.
